Organism: Swaminathania salitolerans. Proteins placed by automatic annotation (unreviewed entries).

Sub-pathway: dUMP from dCTP (dUTP route)
Step 1 of 2: dCTP deaminase (EC 3.5.4.13). Genes: dcd (SSA02_24190, A0A511BSD8)
  dCTP + H2O + H(+) = dUTP + NH4(+) [RHEA:22680]
Step 2 of 2: dUTP diphosphatase (EC 3.6.1.23). Genes: dut (SSA02_12390, A0A511BP09)
  dUTP + H2O = dUMP + diphosphate + H(+) [RHEA:10248]

Pathway: dUMP biosynthesis (pyrimidine metabolism) in Swaminathania salitolerans.
